A KEGG organism pathway
Organism: Haliotis asinina (tropical abalone) (Eukaryotes > Animals > other Protostomes > Mollusks)
Genes are placed on KEGG's reference pathway by orthology. The organism may not use every step.
Only part of this genome's gene assignments is listed here.

[Interactions and regulation (reference wiring, genes placed by orthology)]
- Key: -> activation, -| inhibition, => induced expression, =| repressed expression, --- binding, -+- dissociation, ..> indirect effect, -/- lost interaction, ... state change.
- 137255718 [CASP3] -> 137291746 [XKR4_6_7]
- 137255718 [CASP3] -| 137281942 [ATP11]
- 137291746 [XKR4_6_7] --- 137278392 [BSG]
- 137291746 [XKR4_6_7] ... Phosphatidylserine
- Phosphatidylserine --- 137261066 [MFGE8]; 137295535 [STAB2]
- 137295535 [STAB2] --- 137297943 [GULP1]
- 137281942 [ATP11] --- 137260932 [TMEM30]
- 137281942 [ATP11] ... Phosphatidylserine
- 137287448 [ANO4]/137268375 [ANO7] ... Phosphatidylserine
- 137291221 [CALR] --- 137298950 [LRP1]
- 137298950 [LRP1] --- 137297943 [GULP1]
- 137277405 [JAK2] phosphorylates 137254966 [ERK]
- 137278344 [MAP2K1] phosphorylates 137254966 [ERK]
- 137254966 [ERK] => 137273457 [PTGS2]; 137256067 [ATP2A] (indirect effect)
- 137273457 [PTGS2] -> Prostaglandin E2 (indirect effect)
- Prostaglandin E2 -> 137290385 [PTGER4] group (137290385 [PTGER4], 137291023 [PTGER4], 137291807 [PTGER4], 137292009 [PTGER4])
- 137256067 [ATP2A] -| 137284591 [CAMK2] (indirect effect)
- 137284591 [CAMK2] phosphorylates 137295941 [P38]
- 137295941 [P38] phosphorylates 137296183 [MAPKAPK2]
- 137296183 [MAPKAPK2] ... 137274154 [ALOX5] (phosphorylation)
- 137260951 [CRK] -> 137266461 [DOCK1] (binding/association)
- 137257667 [ELMO1] --- 137266461 [DOCK1]
- S-Adenosyl-L-methionine -> 137287132 [DNMT3]
- 137287132 [DNMT3] -| 137286455 [DUSP2S]/137297047 [DUSP2S] (indirect effect)
- 137286455 [DUSP2S]/137297047 [DUSP2S] -| 137254966 [ERK]
- NAD+ -> 137284093 [SIRT1]
- 137284093 [SIRT1] -> 137273406 [PBX1]
- 137268608 [PQLC2] ... L-Arginine
- 137277986 [VPS11] group (137277986 [VPS11], 137297624 [VPS16], 137261274 [VPS18], 137293001 [VPS33A], 137294121 [VPS39], 137255738 [VPS41]) --- 137296099 [RAB7A]
- 137286186 [NR1H2] => 137291526 [ABCA1]
- 137257680 [LYPLA3] -> 137261366 [NR1C3]
- 137261366 [NR1C3] => 137261066 [MFGE8]

[Genes]
- 137257746: ubiquinol-cytochrome c reductase iron-sulfur subunit [K00411; EC 7.1.1.8]
- 137274154: allene oxide synthase-lipoxygenase protein-like [K00461; EC 1.13.11.34]
- 137293430: arginase [K01476; EC 3.5.3.1]
- 137255718: caspase-3-like [K02187; EC 3.4.22.56]
- 137290385: prostaglandin E receptor 4 [K04261]
- 137291023: prostaglandin E receptor 4 [K04261]
- 137291807: prostaglandin E receptor 4 [K04261]
- 137292009: prostaglandin E receptor 4 [K04261]
- 137278344: mitogen-activated protein kinase kinase 1 [K04368; EC 2.7.12.2]
- 137254966: mitogen-activated protein kinase 1/3 [K04371; EC 2.7.11.24]
- 137283575: caspase-7-like [K04397; EC 3.4.22.60]
- 137283581: caspase-3-like [K04397; EC 3.4.22.60]
- 137284828: caspase-7-like [K04397; EC 3.4.22.60]
- 137260951: C-crk adapter molecule crk [K04438]
- 137295941: mitogen-activated protein kinase 14-like isoform X1 [K04441; EC 2.7.11.24]
- 137296183: mitogen-activated protein kinase-activated protein kinase 2 [K04443; EC 2.7.11.1]
- 137277405: Janus kinase 2 [K04447; EC 2.7.10.2]
- 137286455: dual specificity protein phosphatase 16-like isoform X1 [K04459; EC 3.1.3.16, 3.1.3.48]
- 137297047: dual specificity protein phosphatase 7-like [K04459; EC 3.1.3.16, 3.1.3.48]
- 137284591: calcium/calmodulin-dependent protein kinase (CaM kinase) II [K04515; EC 2.7.11.17]
- 137298950: low-density lipoprotein receptor-related protein 1 (alpha-2-macroglobulin receptor) [K04550]
- 137284210: sphingosine kinase [K04718; EC 2.7.1.91]
- 137291526: ATP-binding cassette, subfamily A (ABC1), member 1 [K05641]
- 137290732: focal adhesion kinase 1-like isoform X1 [K05725; EC 2.7.10.2]
- 137256067: P-type Ca2+ transporter type 2A [K05853; EC 7.2.2.10]
- 137257680: lysophospholipase III [K06129; EC 3.1.1.5]
- 137278392: basigin [K06535]
- 137294261: disintegrin and metalloproteinase domain-containing protein 10-like [K06704; EC 3.4.24.81]
- 137267953: tyrosine-protein phosphatase non-receptor type 11-like isoform X1 [K07293; EC 3.1.3.48]
- 137273487: Ras-related protein Rab-14 [K07881]
- 137296099: Ras-related protein Rab-7A [K07897; EC 3.6.5.2]
- 137291221: calreticulin [K08057]
- 137295093: hypoxia-inducible factor 1 alpha [K08268]
- 137261366: peroxisome proliferator-activated receptor gamma [K08530]
- 137286186: liver X receptor beta [K08535]
- 137278610: aryl hydrocarbon receptor nuclear translocator [K09097]
- 137273406: pre-B-cell leukemia transcription factor 1 [K09355]
- 137291552: cholesterol 25-hydroxylase-like [K10223; EC 1.14.99.38]
- 137284093: NAD-dependent protein deacetylase sirtuin 1 [K11411; EC 2.3.1.286]
- 137273457: prostaglandin-endoperoxide synthase 2 [K11987; EC 1.14.99.1]
- 137257667: engulfment and cell motility protein 1 [K12366]
- 137266461: dedicator of cytokinesis protein 1 [K13708]
- 137284377: calcium-independent phospholipase A2 [K16343; EC 3.1.1.4]
- 137261066: lactadherin [K17253]
- 137287132: DNA (cytosine-5)-methyltransferase 3 [K17398; EC 2.1.1.37]
- 137295535: stabilin-2 [K19013]
- 137287448: anoctamin-4 [K19499]
- 137268375: anoctamin-7 [K19501]
- 137261353: vacuolar protein sorting-associated protein 3 [K20177]
- 137299198: vacuolar protein sorting-associated protein 8 [K20178]
- 137277986: vacuolar protein sorting-associated protein 11 [K20179]
- 137297624: vacuolar protein sorting-associated protein 16 [K20180]
- 137261274: vacuolar protein sorting-associated protein 18 [K20181]
- 137293001: vacuolar protein sorting-associated protein 33A [K20182]
- 137294121: Vam6/Vps39-like protein vacuolar protein sorting-associated protein 39 [K20183]
- 137255738: vacuolar protein sorting-associated protein 41 [K20184]
- 137297943: PTB domain-containing engulfment adapter protein 1 [K23285]
- 137268608: solute carrier family 66 (lysosomal lysine-arginine transporter), member 1 [K23678]
- 137291746: uncharacterized protein [K26811]
- 137281942: phospholipid-transporting ATPase [K26934; EC 7.6.2.1]
- 137260932: cell cycle control protein 50 [K26935]

Name of this pathway: Efferocytosis - Haliotis asinina (tropical abalone)
KEGG pathway hasi04148
Class: Cellular Processes > Transport and catabolism
